MapMan bin: Cellular respiration > oxidative phosphorylation > alternative NAD(P)H dehydrogenase activities
Species: Beta vulgaris subsp. vulgaris
Database: MapMan bin assignment (MapMan store resource 534)
Identifier: 2.4.2
Parent bin: Cellular respiration > oxidative phosphorylation
Child terms with annotated genes: Cellular respiration > oxidative phosphorylation > alternative NAD(P)H dehydrogenase activities > type-II NAD(P)H dehydrogenase activities (5); Cellular respiration > oxidative phosphorylation > alternative NAD(P)H dehydrogenase activities > alternative oxidase (AOx) (2); Cellular respiration > oxidative phosphorylation > alternative NAD(P)H dehydrogenase activities > mitochondrial uncoupling protein (PUMP) (2)

Cellular respiration > oxidative phosphorylation > alternative NAD(P)H dehydrogenase activities > type-II NAD(P)H dehydrogenase activities (5):
- bv8_181570_drqn
- bv7_171940_ckxi
- bv9_207550_swfh
- bv4_078310_qzzg
- bv8_199640_cewg

Cellular respiration > oxidative phosphorylation > alternative NAD(P)H dehydrogenase activities > alternative oxidase (AOx) (2):
bv5_108110_ocra, bv9_215010_ppgz

Cellular respiration > oxidative phosphorylation > alternative NAD(P)H dehydrogenase activities > mitochondrial uncoupling protein (PUMP) (2):
- bv5_112640_jkct
- bv7_172870_irmg
